MapMan bin: Protein homeostasis > ubiquitin-proteasome system > ubiquitin-fold protein conjugation > Cullin-based ubiquitylation complexes > CUL4-DDB1 E3 ubiquitin ligase complexes > COP10-DET1 module
Species: Oryza sativa ssp. indica
Database: MapMan bin assignment (PLAZA 5.0)
Identifier: 19.2.2.8.3.3
Parent bin: Protein homeostasis > ubiquitin-proteasome system > ubiquitin-fold protein conjugation > Cullin-based ubiquitylation complexes > CUL4-DDB1 E3 ubiquitin ligase complexes
Child terms with annotated genes: Protein homeostasis > ubiquitin-proteasome system > ubiquitin-fold protein conjugation > Cullin-based ubiquitylation complexes > CUL4-DDB1 E3 ubiquitin ligase complexes > COP10-DET1 module > regulator component DET1 (2)

Protein homeostasis > ubiquitin-proteasome system > ubiquitin-fold protein conjugation > Cullin-based ubiquitylation complexes > CUL4-DDB1 E3 ubiquitin ligase complexes > COP10-DET1 module > regulator component DET1 (2):
- OsR498G0100017400.01
- OsR498G0101041900.01
